Organism: Caloranaerobacter azorensis DSM 13643. Proteins placed by automatic annotation (unreviewed entries).

Member: pyridoxal 5'-phosphate synthase (glutamine hydrolyzing) (EC 4.3.3.6). Genes: pdxS (SAMN02745135_02336, A0A1M5W7W8)
  aldehydo-D-ribose 5-phosphate + D-glyceraldehyde 3-phosphate + L-glutamine = pyridoxal 5'-phosphate + L-glutamate + phosphate + 3 H2O + H(+) [RHEA:31507]
Member: pyridoxal 5'-phosphate synthase (glutamine hydrolyzing) (EC 4.3.3.6); glutaminase (EC 3.5.1.2). Genes: pdxT (SAMN02745135_02337, A0A1M5W809)
  aldehydo-D-ribose 5-phosphate + D-glyceraldehyde 3-phosphate + L-glutamine = pyridoxal 5'-phosphate + L-glutamate + phosphate + 3 H2O + H(+) [RHEA:31507]
  L-glutamine + H2O = L-glutamate + NH4(+) [RHEA:15889]

Pathway: pyridoxal 5'-phosphate biosynthesis (cofactor biosynthesis) in Caloranaerobacter azorensis DSM 13643.
